Organism: Rothia dentocariosa ATCC 17931, genome GCF_000164695.2 (Actinomycetota); 11 of 14 orthologous groups of one pathway present.

- GlnS, Glutamyl-tRNA synthetase (COG0008; EC 6.1.1.17): HMPREF0733_RS01985 (WP_244864787.1, 330 aa), HMPREF0733_RS10485 (WP_013399290.1, 504 aa)
- HemA, Glutamyl-tRNA reductase (COG0373; EC 1.2.1.70): HMPREF0733_RS00565 (WP_013397471.1, 415 aa)
- HemL, Glutamate-1-semialdehyde aminotransferase (COG0001; EC 5.4.3.8): HMPREF0733_RS00505 (WP_013397457.1, 449 aa)
- HemB, Delta-aminolevulinic acid dehydratase (porphobilinogen synthase) (COG0113; EC 4.2.1.24): HMPREF0733_RS00530 (WP_013397463.1, 331 aa)
- HemC, Porphobilinogen deaminase (COG0181; EC 2.5.1.61): HMPREF0733_RS00540 (WP_013397465.1, 371 aa)
- HemD, Uroporphyrinogen-III synthase (COG1587; EC 4.2.1.75): HMPREF0733_RS00535 (WP_013397464.1, 299 aa)
- HemE, Uroporphyrinogen-III decarboxylase (COG0407; EC 4.1.1.37): HMPREF0733_RS00560 (WP_013397470.1, 395 aa)
- HemN, Coproporphyrinogen III oxidase, SAM-dependent (COG0635; EC 1.3.98.3): HMPREF0733_RS09425 (WP_013399096.1, 423 aa)
- FldA, Protoporphyrinogen IX dehydrogenase (menaquionone) (COG0716; EC 1.3.5.3): HMPREF0733_RS08730 (WP_013398977.1, 190 aa)
- HemY, Protoporphyrinogen IX oxidase (COG1232; EC 1.3.3.4): HMPREF0733_RS00555 (WP_013397469.1, 487 aa)
- HemH, Protoheme ferro-lyase (ferrochelatase) (COG0276; EC 4.99.1.1): HMPREF0733_RS00545 (WP_013397466.1, 454 aa)
Not found in this genome: HemF (COG0408), HemJ (COG1981), CysG2 (COG1648)

Pathway or system: Heme biosynthesis.
